Fatty acid biosynthesis in Anaerococcus prevotii ACS-065-V-Col13

Class: Lipid metabolism. Proteins placed by automatic annotation (unreviewed entries).

Other members. Genes: acpP (HMPREF9290_0189, F0GWJ8)
